Pathway: Acute myeloid leukemia - Neomonachus schauinslandi (Hawaiian monk seal)
KEGG pathway nsu05221
Organism: Neomonachus schauinslandi (Hawaiian monk seal) (Eukaryotes > Animals > Mammals > Carnivora)
The steps and any description are KEGG's general ones. This genome's genes are matched to them by orthology.
Class: Human Diseases > Cancer: specific types

Acute myeloid leukemia (AML) is a disease that is characterized by uncontrolled proliferation of clonal neoplastic cells and accumulation in the bone marrow of blasts with an impaired differentiation program. AML accounts for approximately 80% of all adult leukemias and remains the most common cause of leukemia death. Two major types of genetic events have been described that are crucial for leukemic transformation. A proposed necessary first event is disordered cell growth and upregulation of cell survival genes. The most common of these activating events were observed in the RTK Flt3, in N-Ras and K-Ras, in Kit, and sporadically in other RTKs. Alterations in myeloid transcription factors governing hematopoietic differentiation provide second necessary event for leukemogenesis. Transcription factor fusion proteins such as AML-ETO, PML-RARalpha or PLZF-RARalpha block myeloid cell differentiation by repressing target genes. In other cases, the transcription factors themselves are mutated.

Interactions and regulation (reference wiring, genes placed by orthology)
  Key: -> activation, -| inhibition, => induced expression, =| repressed expression, --- binding, -+- dissociation, ..> indirect effect, -/- lost interaction, ... state change.
  KIT -> PIK3CD group (PIK3CD, PIK3CA, PIK3CB, PIK3R2, PIK3R1, 110575009 [PIK3R1_2_3]); GRB2; STAT3/110573273 [STAT5B]
  GRB2 -> SOS2/SOS1
  SOS2/SOS1 -> HRAS group (HRAS, KRAS, NRAS, 123323805 [HRAS])
  HRAS group -> PIK3CD group; BRAF/RAF1/ARAF
  PIK3CD group is linked to AKT3/AKT2/AKT1 via Phosphatidylinositol-3,4,5-trisphosphate
  AKT3/AKT2/AKT1 -> CHUK/IKBKB/IKBKG; MTOR (phosphorylation)
  AKT3/AKT2/AKT1 -| BAD (phosphorylation)
  CHUK/IKBKB/IKBKG ..> NFKB1/RELA
  MTOR -> RPS6KB2/RPS6KB1
  MTOR -| EIF4EBP1
  BRAF/RAF1/ARAF -> MAP2K1/MAP2K2 (phosphorylation)
  MAP2K1/MAP2K2 -> MAPK3/MAPK1 (phosphorylation)
  STAT3/110573273 [STAT5B] => PIM1; PIM2
  FLT3 -> PIK3CD group; GRB2; STAT3/110573273 [STAT5B]
  FLT3 -| CEBPA; SPI1
  SPI1 -/- CD14; ITGAM; FCGR1A
  CEBPA -/- PER2
  NRAS -> PIK3CD group; BRAF/RAF1/ARAF
  KRAS -> PIK3CD group; BRAF/RAF1/ARAF
  RUNX1 -/- CSF1R; MPO; CSF2; 110591202 [IL3]
  RUNX1/RUNX1T1 -| CEBPA; SPI1
  RUNX1/RUNX1T1 => JUP/110574269 [JUP]
  JUP/110574269 [JUP] => CCND1; MYC; PPARD
  JUP/110574269 [JUP] --- TCF7 group (TCF7, TCF7L1, TCF7L2, LEF1)
  SPI1 -/- CSF1R
  RARA/PML => CCNA1/CCNA2/110575554 [CCNA]; JUP/110574269 [JUP]; RARA/ZBTB16; MYC
  RARA/PML -| SPI1
  RARA/PML =| CEBPE; BCL2A1
  RARA/ZBTB16 => CCNA1/CCNA2/110575554 [CCNA]; JUP/110574269 [JUP]
  RARA/ZBTB16 =| DUSP6

Genes
  KIT (110590818): mast/stem cell growth factor receptor Kit isoform X1 [K05091; EC 2.7.10.1]
  FLT3 (110570275): receptor-type tyrosine-protein kinase FLT3 [K05092; EC 2.7.10.1]
  PIK3CD (110575119): phosphatidylinositol 4,5-bisphosphate 3-kinase catalytic subunit delta isoform isoform X1 [K00922; EC 2.7.1.153]
  PIK3CA (110582352): phosphatidylinositol 4,5-bisphosphate 3-kinase catalytic subunit alpha isoform [K00922; EC 2.7.1.153]
  PIK3CB (110570825): phosphatidylinositol 4,5-bisphosphate 3-kinase catalytic subunit beta isoform [K00922; EC 2.7.1.153]
  PIK3R2 (110574558): phosphatidylinositol 3-kinase regulatory subunit beta isoform X1 [K02649]
  110575009: phosphoinositide-3-kinase regulatory subunit alpha/beta/delta [K02649]
  PIK3R1 (110591287): phosphatidylinositol 3-kinase regulatory subunit alpha isoform X1 [K02649]
  AKT3 (110574156): RAC-gamma serine/threonine-protein kinase [K04456; EC 2.7.11.1]
  AKT2 (110590250): RAC-beta serine/threonine-protein kinase [K04456; EC 2.7.11.1]
  AKT1 (110571694): RAC-alpha serine/threonine-protein kinase [K04456; EC 2.7.11.1]
  CHUK (110589216): inhibitor of nuclear factor kappa-B kinase subunit alpha [K04467; EC 2.7.11.10]
  IKBKB (110573165): inhibitor of nuclear factor kappa-B kinase subunit beta [K07209; EC 2.7.11.10]
  IKBKG (110574194): NF-kappa-B essential modulator [K07210]
  NFKB1 (110572155): nuclear factor NF-kappa-B p105 subunit isoform X1 [K02580]
  RELA (110575986): transcription factor p65 [K04735]
  BAD (110575945): bcl2-associated agonist of cell death isoform X1 [K02158]
  MTOR (110575132): serine/threonine-protein kinase mTOR isoform X1 [K07203; EC 2.7.11.1]
  EIF4EBP1 (110573083): eukaryotic translation initiation factor 4E-binding protein 1 [K07205]
  RPS6KB2 (110576039): ribosomal protein S6 kinase beta-2 isoform X2 [K04688; EC 2.7.11.1]
  RPS6KB1 (110592787): ribosomal protein S6 kinase beta-1 isoform X1 [K04688; EC 2.7.11.1]
  GRB2 (110572604): growth factor receptor-bound protein 2 [K04364]
  SOS2 (110590530): son of sevenless homolog 2 isoform X1 [K03099]
  SOS1 (110587156): son of sevenless homolog 1 isoform X1 [K03099]
  HRAS (110582206): GTPase HRas isoform X1 [K02833]
  123323805: GTPase HRas-like [K02833]
  NRAS (110580342): GTPase NRas [K07828]
  KRAS (110580861): GTPase KRas isoform X1 [K07827]
  ARAF (110571460): serine/threonine-protein kinase A-Raf isoform X1 [K08845; EC 2.7.11.1]
  BRAF (110582758): serine/threonine-protein kinase B-raf isoform X1 [K04365; EC 2.7.11.1]
  RAF1 (110584928): RAF proto-oncogene serine/threonine-protein kinase isoform X2 [K04366; EC 2.7.11.1]
  MAP2K1 (110584045): dual specificity mitogen-activated protein kinase kinase 1 [K04368; EC 2.7.12.2]
  MAP2K2 (110593734): dual specificity mitogen-activated protein kinase kinase 2 [K04369; EC 2.7.12.2]
  MAPK3 (110589825): mitogen-activated protein kinase 3 [K04371; EC 2.7.11.24]
  MAPK1 (110578336): mitogen-activated protein kinase 1 isoform X1 [K04371; EC 2.7.11.24]
  STAT3 (110573316): signal transducer and activator of transcription 3 isoform X5 [K04692]
  110573273: signal transducer and activator of transcription 5B [K11224]
  PIM1 (110575620): serine/threonine-protein kinase pim-1 isoform X1 [K04702; EC 2.7.11.1]
  PIM2 (110570802): serine/threonine-protein kinase pim-2 [K08806; EC 2.7.11.1]
  RUNX1 (110570078): runt-related transcription factor 1 isoform X3 [K08367]
  CSF1R (110590120): macrophage colony-stimulating factor 1 receptor [K05090; EC 2.7.10.1]
  MPO (110592908): myeloperoxidase [K10789; EC 1.11.2.2]
  CSF2 (110591203): granulocyte-macrophage colony-stimulating factor [K05427]
  110591202: interleukin-3-like [K04736]
  RUNX1T1 (110578695): LOW QUALITY PROTEIN: protein CBFA2T1 [K10053]
  PML (110584044): protein PML isoform X1 [K10054; EC 2.3.2.-]
  RARA (110592791): retinoic acid receptor alpha isoform X2 [K08527]
  ZBTB16 (110586217): zinc finger and BTB domain-containing protein 16 [K10055]
  CEBPA (110590252): CCAAT/enhancer-binding protein alpha [K09055]
  PER2 (110570901): period circadian protein homolog 2 [K02633]
  SPI1 (110575773): transcription factor PU.1 isoform X1 [K09438]
  CD14 (110591020): monocyte differentiation antigen CD14 [K04391]
  ITGAM (110589967): integrin alpha-M [K06461]
  FCGR1A (110578553): high affinity immunoglobulin gamma Fc receptor I isoform X1 [K06498]
  CEBPE (110585394): CCAAT/enhancer-binding protein epsilon [K10051]
  BCL2A1 (110572337): bcl-2-related protein A1 [K02162]
  110575554: LOW QUALITY PROTEIN: cyclin-A1-like [K06627]
  CCNA1 (110570307): cyclin-A1 [K06627]
  CCNA2 (110573041): cyclin-A2 [K06627]
  MYC (110578930): myc proto-oncogene protein [K04377]
  DUSP6 (110577999): dual specificity protein phosphatase 6 isoform X1 [K21946; EC 3.1.3.16, 3.1.3.48]
  110574269: LOW QUALITY PROTEIN: junction plakoglobin-like [K10056]
  JUP (110573319): junction plakoglobin [K10056]
  TCF7 (110590995): transcription factor 7 isoform X1 [K02620]
  TCF7L1 (110587588): transcription factor 7-like 1 [K04490]
  TCF7L2 (110589494): transcription factor 7-like 2 isoform X1 [K04491]
  LEF1 (110575521): lymphoid enhancer-binding factor 1 isoform X1 [K04492]
  CCND1 (110576391): G1/S-specific cyclin-D1 [K04503]
  PPARD (110575667): peroxisome proliferator-activated receptor delta [K04504]

Compounds on the reference map, across all species
Phosphatidylinositol-3,4,5-trisphosphate

Related pathways
  MAPK signaling pathway; Cell cycle; mTOR signaling pathway; PI3K-Akt signaling pathway; Apoptosis; JAK-STAT signaling pathway; Hematopoietic cell lineage
